# Cell cycle organisation > mitosis and meiosis > metaphase to anaphase transition > Anaphase-Promoting Complex/Cyclosome (APC/C)-dependent ubiquitination > APC/C E3 ubiquitin protein ligase complex > arc lamp subcomplex > component APC8

Organism: Lactuca sativa
Source: MapMan bin assignment (PLAZA 5.0)

Genes assigned to this bin (1):
- Lsat_1_v5_gn_5_17960

Identifier: 13.3.3.1.1.2.4
Parent bin: Cell cycle organisation > mitosis and meiosis > metaphase to anaphase transition > Anaphase-Promoting Complex/Cyclosome (APC/C)-dependent ubiquitination > APC/C E3 ubiquitin protein ligase complex > arc lamp subcomplex
